# Ribosome - Streptomyces huangiella
KEGG pathway shug03010
Organism: Streptomyces huangiella (Prokaryotes > Bacteria > Actinomycetota > Streptomyces)
Genes are placed on KEGG's reference pathway by orthology. The organism may not use every step.
Only part of this genome's gene assignments is listed here.
Class: Genetic Information Processing > Translation

## Genes
- ABVG11_29070: 23S ribosomal RNA [K01980]
- rplJ (ABVG11_16165): large subunit ribosomal protein L10 [K02864]
- rplK (ABVG11_16180): large subunit ribosomal protein L11 [K02867]
- rplN (ABVG11_16040): large subunit ribosomal protein L14 [K02874]
- rplO (ABVG11_15995): large subunit ribosomal protein L15 [K02876]
- rplP (ABVG11_16055): large subunit ribosomal protein L16 [K02878]
- rplR (ABVG11_16010): large subunit ribosomal protein L18 [K02881]
- rplT (ABVG11_07995): large subunit ribosomal protein L20 [K02887]
- rplU (ABVG11_25125): large subunit ribosomal protein L21 [K02888]
- rplW (ABVG11_16080): large subunit ribosomal protein L23 [K02892]
- rplX (ABVG11_16035): large subunit ribosomal protein L24 [K02895]
- rpmA (ABVG11_25130): large subunit ribosomal protein L27 [K02899]
- rpmB (ABVG11_11510): large subunit ribosomal protein L28 [K02902]
- rpmB (ABVG11_32565): large subunit ribosomal protein L28 [K02902]
- rpmC (ABVG11_16050): large subunit ribosomal protein L29 [K02904]
- rplC (ABVG11_16090): large subunit ribosomal protein L3 [K02906]
- rpmD (ABVG11_16000): large subunit ribosomal protein L30 [K02907]
- ABVG11_32540: type B 50S ribosomal protein L31 [K02909]
- rpmG (ABVG11_16225): large subunit ribosomal protein L33 [K02913]
- rpmG (ABVG11_32545): large subunit ribosomal protein L33 [K02913]
- rpmH (ABVG11_18735): large subunit ribosomal protein L34 [K02914]
- rpmJ (ABVG11_15970): large subunit ribosomal protein L36 [K02919]
- rplE (ABVG11_16030): large subunit ribosomal protein L5 [K02931]
- rplL (ABVG11_16160): large subunit ribosomal protein L7/L12 [K02935]
- rplI (ABVG11_18875): large subunit ribosomal protein L9 [K02939]
- rpsA (ABVG11_28240): small subunit ribosomal protein S1 [K02945]
- rpsL (ABVG11_16145): small subunit ribosomal protein S12 [K02950]
- rpsM (ABVG11_15965): small subunit ribosomal protein S13 [K02952]
- rpsP (ABVG11_11350): small subunit ribosomal protein S16 [K02959]
- rpsQ (ABVG11_16045): small subunit ribosomal protein S17 [K02961]
- rpsR (ABVG11_18870): small subunit ribosomal protein S18 [K02963]
- rpsR (ABVG11_32570): small subunit ribosomal protein S18 [K02963]
- rpsS (ABVG11_16070): small subunit ribosomal protein S19 [K02965]
- rpsB (ABVG11_11265): small subunit ribosomal protein S2 [K02967]
- rpsC (ABVG11_16060): small subunit ribosomal protein S3 [K02982]
- rpsD (ABVG11_07425): small subunit ribosomal protein S4 [K02986]
- rpsE (ABVG11_16005): small subunit ribosomal protein S5 [K02988]
- rpsF (ABVG11_18860): small subunit ribosomal protein S6 [K02990]
- rpsG (ABVG11_16140): small subunit ribosomal protein S7 [K02992]
- rpsH (ABVG11_16020): small subunit ribosomal protein S8 [K02994]
- rpsI (ABVG11_15885): small subunit ribosomal protein S9 [K02996]
